Organism: Saccharopolyspora phatthalungensis. Proteins placed by automatic annotation (unreviewed entries).

Member: cytochrome-c oxidase (EC 7.1.1.9). Genes: BJ970_000803 (A0A840Q3I9), BJ970_002112 (A0A840Q794)
  4 Fe(II)-[cytochrome c] + O2 + 8 H(+)(in) = 4 Fe(III)-[cytochrome c] + 2 H2O + 4 H(+)(out) [RHEA:11436]

Pathway: oxidative phosphorylation (energy metabolism) in Saccharopolyspora phatthalungensis.
